Organism: Colletotrichum graminicola M1.001. Proteins placed by automatic annotation (unreviewed entries).

Member. Genes: GLRG_09141 (E3QT09)
  ATP + H2O = ADP + phosphate + H(+) [RHEA:13065]
Other members. Genes: MEF1 (GLRG_07051, E3QM19)

Pathway: polypeptide chain elongation (protein biosynthesis) in Colletotrichum graminicola M1.001.
